Lactobacillus silagincola strain IWT5 (Tjmoutinho/Lactobacillus): Pentose phosphate pathway
Organism: Secundilactobacillus silagincola
16 reactions and 20 genes.
The model file names no subsystems; reactions are grouped by the subsystem or pathway that their identifiers have in BiGG, VMH, KEGG or MetaCyc, so a group may be only a fragment of its pathway.

reaction | equation | compartment | EC | gene rule | PMID
ATP:D-ribose 5-phosphotransferase | ATP + D-Ribose <-> ADP + H+ + ribose-5-phosphate | cytosol | 2.7.1.15 | 1714681_._3_._peg_._1365 or 1714681_._3_._peg_._875 | -
ATP:D-ribose-5-phosphate diphosphotransferase | ATP + ribose-5-phosphate <-> AMP + H+ + PRPP | cytosol | 2.7.6.1 | 1714681_._3_._peg_._1590 or 1714681_._3_._peg_._2003 | -
Sedoheptulose-7-phosphate:D-glyceraldehyde-3-phosphate glycolaldehyde transferase | Glyceraldehyde3-phosphate + Sedoheptulose7-phosphate <-> ribose-5-phosphate + D-Xylulose5-phosphate | cytosol | 2.2.1.1 | 1714681_._3_._peg_._46 | -
D-Ribose 1,5-phosphomutase | Ribose 1-phosphate <-> ribose-5-phosphate | cytosol | 5.4.2.2, 5.4.2.7 | 1714681_._3_._peg_._1655 or (1714681_._3_._peg_._2230 or 1714681_._3_._peg_._525) | -
D-Ribulose-5-phosphate 3-epimerase | D-Ribulose5-phosphate <-> D-Xylulose5-phosphate | cytosol | 5.1.3.1 | 1714681_._3_._peg_._974 | -
D-Xylulose 5-phosphate D-glyceraldehyde-3-phosphate-lyase (adding phosphate; acetyl-phosphate-forming) | Phosphate + D-Xylulose5-phosphate -> H2O + Glyceraldehyde3-phosphate + Acetylphosphate | cytosol | 4.1.2.22, 4.1.2.9 | 1714681_._3_._peg_._1357 or 1714681_._3_._peg_._1741 | -
sedoheptulose-7-phosphate:D-glyceraldehyde-3-phosphate glyceronetransferase | Glyceraldehyde3-phosphate + Sedoheptulose7-phosphate <-> D-fructose-6-phosphate + D-Erythrose4-phosphate | cytosol | 2.2.1.2 | 1714681_._3_._peg_._47 | -
2-deoxy-D-ribose-5-phosphate acetaldehyde-lyase (D-glyceraldehyde-3-phosphate-forming) | deoxyribose-5-phosphate <-> Acetaldehyde + Glyceraldehyde3-phosphate | cytosol | 4.1.2.4 | 1714681_._3_._peg_._1656 | -
ATP:2-dehydro-3-deoxy-D-gluconate 6-phosphotransferase | ATP + 2-keto-3-deoxygluconate <-> ADP + H+ + 2-Keto-3-deoxy-6-phosphogluconate | cytosol | 2.7.1.178, 2.7.1.45 | 1714681_._3_._peg_._1249 | -
ATP:(R)-glycerate 2-phosphotransferase | ATP + Glycerate <-> ADP + H+ + 2-Phospho-D-glycerate | cytosol | 2.7.1.-, 2.7.1.165, 2.7.1.31 | 1714681_._3_._peg_._1640 | -
2-Deoxy-D-ribose 1-phosphate 1,5-phosphomutase | deoxyribose-1-phosphate <-> deoxyribose-5-phosphate | cytosol | 5.4.2.7 | 1714681_._3_._peg_._1655 | -
Deoxyribokinase | ADP + H+ + deoxyribose-5-phosphate <-> ATP + Thyminose | cytosol | 2.7.1.15 | 1714681_._3_._peg_._1365 or 1714681_._3_._peg_._875 | -
ATP:D-Gluconate 6-phosphotransferase | ATP + GLCN <-> ADP + H+ + 6-Phospho-D-gluconate | cytosol | 2.7.1.12 | 1714681_._3_._peg_._1950 or 1714681_._3_._peg_._1950 | -
6-Phospho-D-gluconate:NADP+ 2-oxidoreductase (decarboxylating) | NADP + 6-Phospho-D-gluconate -> NADPH + CO2 + D-Ribulose5-phosphate | cytosol | 1.1.1.351, 1.1.1.44 | 1714681_._3_._peg_._1418 or 1714681_._3_._peg_._1634 | -
beta-D-Glucose-6-phosphate:NADP+ 1-oxoreductase | NADP + beta-D-Glucose 6-phosphate <-> NADPH + H+ + 6-phospho-D-glucono-1-5-lactone | cytosol | 1.1.1.49 | 1714681_._3_._peg_._1415 | -
6-Phospho-D-glucono-1,5-lactone lactonohydrolase | H2O + 6-phospho-D-glucono-1-5-lactone -> H+ + 6-Phospho-D-gluconate | cytosol | 3.1.1.31 | 1714681_._3_._peg_._570 | -